Organism: Mus musculus (translated from human by orthology)

Regulation collected from pathway and interaction resources:
- Ar (Androgen receptor) regulates transcription of [this gene product] [HTRIdb; PMID 20610535]

Target: Atg5lrt
Identifier: J3QNM7